A KEGG organism pathway
Organism: Cronobacter condimenti (Prokaryotes > Bacteria > Enterobacteria > Cronobacter)
Projected from a reference pathway through KEGG orthologs, so not all of it need apply to this organism.

[Genes]
* AFK62_11285: long-chain fatty acid--CoA ligase [K01897; EC 6.2.1.3]
* nudC (AFK62_01750): NADH pyrophosphatase [K03426; EC 3.6.1.22]
* AFK62_08025: isocitrate dehydrogenase [K00031; EC 1.1.1.42]
* katE (AFK62_08350): hydroperoxidase [K03781; EC 1.11.1.6]
* AFK62_08980: superoxide dismutase [K04565; EC 1.15.1.1]
* AFK62_00955: superoxide dismutase [K04564; EC 1.15.1.1]

This pathway is Peroxisome - Cronobacter condimenti.
KEGG pathway ccon04146
Class: Cellular Processes > Transport and catabolism
